A KEGG organism pathway
Organism: Malassezia globosa (Eukaryotes > Fungi > Basidiomycetes > Malasseziomycetes)
The steps and any description are KEGG's general ones. This genome's genes are matched to them by orthology.

Reaction sequence 1
Step 1: Acetyl-CoA + Oxaloacetate <=> Citrate. Citrate + CoA <=> Acetyl-CoA + H2O + Oxaloacetate (R00351, EC 2.3.3.1, 2.3.3.5). Catalysed by citrate synthase: MGL_0320.
Step 2: Citrate <=> cis-Aconitate. Citrate <=> cis-Aconitate + H2O (R01325, EC 4.2.1.3). Catalysed by aconitate hydratase: MGL_4035.
Step 3: cis-Aconitate <=> Isocitrate. Isocitrate <=> cis-Aconitate + H2O (R01900, EC 4.2.1.3). Catalysed by aconitate hydratase: MGL_4035.
Step 4: Isocitrate => Glyoxylate. Isocitrate <=> Succinate + Glyoxylate (R00479, EC 4.1.3.1). Catalysed by isocitrate/methylisocitrate lyase: MGL_0642, MGL_3419.
Step 5: Acetyl-CoA + Glyoxylate <=> (S)-Malate. (S)-Malate + CoA <=> Acetyl-CoA + H2O + Glyoxylate (R00472, EC 2.3.3.9). Catalysed by malate synthase: MGL_1342.
Step 6: (S)-Malate <=> Oxaloacetate. (S)-Malate + NAD+ <=> Oxaloacetate + NADH + H+ (R00342, EC 1.1.1.37). Catalysed by malate dehydrogenase: MGL_2703, MGL_3809.

Reaction sequence 2 (genes listed for only part of it)
Step 1: D-Ribulose 1,5-bisphosphate => 2-Phosphoglycolate + 3-Phospho-D-glycerate. Reaction R03140. No gene is listed for this step.
Step 2: 2-Phosphoglycolate => Glycolate. Reaction R01334. No gene is listed for this step.
Step 3: Glycolate + Oxygen <=> Glyoxylate + Hydrogen peroxide. Reaction R00475. No gene is listed for this step.
Step 4: Hydrogen peroxide => Oxygen. Reaction R00009. No gene is listed for this step.
Step 5: From the product of step 3: Glyoxylate + L-Glutamate => 2-Oxoglutarate + Glycine. Glycine + 2-Oxoglutarate <=> Glyoxylate + L-Glutamate (R00372, EC 2.6.1.44). Catalysed by alanine-glyoxylate transaminase / serine-glyoxylate transaminase / serine-pyruvate transaminase: MGL_0855.
- Alternative to step 5: Glyoxylate => Glycine. L-Alanine + Glyoxylate <=> Pyruvate + Glycine (R00369, EC 2.6.1.44). Catalysed by alanine-glyoxylate transaminase / serine-glyoxylate transaminase / serine-pyruvate transaminase: MGL_0855.
Step 6: Glycine => L-Serine. 5,10-Methylenetetrahydrofolate + Glycine + H2O <=> Tetrahydrofolate + L-Serine (R00945, EC 2.1.2.1). Catalysed by glycine hydroxymethyltransferase: MGL_3538.
Step 7: L-Serine + Glyoxylate <=> Hydroxypyruvate + Glycine (R00588, EC 2.6.1.45). Catalysed by alanine-glyoxylate transaminase / serine-glyoxylate transaminase / serine-pyruvate transaminase: MGL_0855.
Step 8: Hydroxypyruvate => D-Glycerate. D-Glycerate + NAD+ <=> Hydroxypyruvate + NADH + H+ (R01388, EC 1.1.1.26, 1.1.1.81). Catalysed by glyoxylate reductase: MGL_2118; glyoxylate/hydroxypyruvate reductase: MGL_3541. Alternatively: D-Glycerate + NADP+ <=> Hydroxypyruvate + NADPH + H+ (R01392, EC 1.1.1.79, 1.1.1.81). Catalysed by glyoxylate/hydroxypyruvate reductase: MGL_3541.
Step 9: D-Glycerate => 3-Phospho-D-glycerate. ATP + D-Glycerate <=> ADP + 3-Phospho-D-glycerate (R01514, EC 2.7.1.31). Catalysed by D-glycerate 3-kinase: MGL_1787.
Step 10: From the product of step 7: Glycine => Ammonia. Glycine + Tetrahydrofolate + NAD+ <=> 5,10-Methylenetetrahydrofolate + Ammonia + CO2 + NADH + H+ (R01221, EC 1.4.1.27). Catalysed by glycine cleavage system P protein (glycine dehydrogenase): MGL_1290; dihydrolipoyl dehydrogenase: MGL_0980; glycine cleavage system T protein (aminomethyltransferase): MGL_3658; glycine cleavage system H protein: MGL_1768.

Further reactions
- Acetyl-CoA => Acetoacetyl-CoA. 2 Acetyl-CoA <=> CoA + Acetoacetyl-CoA (R00238, EC 2.3.1.9). Catalysed by acetyl-CoA C-acetyltransferase: MGL_0566.
- Formate <=> CO2. Formate + NAD+ <=> H+ + CO2 + NADH (R00519, EC 1.17.1.9). Catalysed by formate dehydrogenase: MGL_4190.
- Oxalate => Oxalyl-CoA. ATP + Oxalate + CoA <=> AMP + Diphosphate + Oxalyl-CoA (R01558, EC 6.2.1.8). Catalysed by oxalate---CoA ligase: MGL_0837.
- Glycolate <=> Glyoxylate. Glycolate + NADP+ <=> Glyoxylate + NADPH + H+ (R00465, EC 1.1.1.79). Catalysed by glyoxylate/hydroxypyruvate reductase: MGL_3541.
- Glycolate <=> Glyoxylate. Glycolate + NAD+ <=> Glyoxylate + NADH + H+ (R00717, EC 1.1.1.26). Catalysed by glyoxylate reductase: MGL_2118.
- L-Glutamate => L-Glutamine. ATP + L-Glutamate + Ammonia <=> ADP + Orthophosphate + L-Glutamine (R00253, EC 6.3.1.2). Catalysed by glutamine synthetase: MGL_0450.
- Acetate => Acetyl-CoA. ATP + Acetate + CoA <=> AMP + Diphosphate + Acetyl-CoA (R00235, EC 6.2.1.1). Catalysed by acetyl-CoA synthetase: MGL_0349.

Compounds on the reference map, across all species
Oxygen; CO2; Ammonia; Pyruvate; Acetyl-CoA; L-Glutamate; 2-Oxoglutarate; Hydrogen peroxide; Acetate; Oxaloacetate; Glycine; Succinate; Glyoxylate; Formate; L-Glutamine; L-Serine; Succinyl-CoA; Propanoyl-CoA; Glycerone phosphate; Butanoyl-CoA; (S)-Malate; Citrate; Glycolate; Hydroxypyruvate; 3-Phospho-D-glycerate; Oxalate; D-Glycerate; Glycolaldehyde; Isocitrate; Oxalyl-CoA; Acetoacetyl-CoA; cis-Aconitate; meso-Tartaric acid; 2-Phospho-D-glycerate; (S)-Methylmalonyl-CoA; Formyl-CoA; Crotonoyl-CoA; Pentanoyl-CoA; (R,R)-Tartaric acid; Dihydroxyfumarate; 2-Phosphoglycolate; 4-Hydroxy-2-oxoglutarate; 2-Hydroxy-3-oxopropanoate; D-Ribulose 1,5-bisphosphate; (R)-Methylmalonyl-CoA; Ethylene glycol; Mesaconate; 3-Ethylmalate; 3-Oxalomalate; 3-Propylmalate; Formyl phosphate; 2-Hydroxy-3-oxoadipate; 2-Hydroxy-3-oxosuccinate; trans-2,3-Epoxysuccinate; (R)-3-Hydroxybutanoyl-CoA; L-threo-3-Methylaspartate; L-Malyl-CoA; L-erythro-3-Methylmalyl-CoA; 2-Methylfumaryl-CoA; N-Formylderivatives; (2S)-Ethylmalonyl-CoA; (2S)-Methylsuccinyl-CoA; (2R)-Ethylmalonyl-CoA; D-Ribulose 1-phosphate

Name of this pathway: Glyoxylate and dicarboxylate metabolism - Malassezia globosa
KEGG pathway mgl00630
Class: Metabolism > Carbohydrate metabolism

Modules complete in this genome
- Glyoxylate cycle (M00012)
- Glycine cleavage system (M00621)

Related pathways
- Glycolysis / Gluconeogenesis; Citrate cycle (TCA cycle); Pentose phosphate pathway; Ascorbate and aldarate metabolism; Fatty acid degradation; Purine metabolism; Alanine, aspartate and glutamate metabolism; Glycine, serine and threonine metabolism; Pyruvate metabolism; Carbon fixation by Calvin cycle; Vitamin B6 metabolism; Nitrogen metabolism
